Protoheme biosynthesis in Falsiruegeria mediterranea M17

Class: Porphyrin-containing compound metabolism. Proteins placed by automatic annotation (unreviewed entries).

Sub-pathway: protoheme from protoporphyrin-IX
Step 1 of 1: protoporphyrin ferrochelatase (EC 4.98.1.1); coproporphyrin ferrochelatase (EC 4.99.1.9). Genes: hemH (TRM7615_00573, A0A2R8C3W5)
  heme b + 2 H(+) = protoporphyrin IX + Fe(2+) [RHEA:22584]
  Fe-coproporphyrin III + 2 H(+) = coproporphyrin III + Fe(2+) [RHEA:49572]
